Lipoprotein biosynthesis (signal peptide cleavage) in Olsenella porci

Class: Protein modification. Proteins placed by automatic annotation (unreviewed entries).

Other members. Genes: lspA (FYJ68_03320, A0A6N7XCT4)
